Organism: Targowskia paracuniculus. Proteins placed by automatic annotation (unreviewed entries).

Member: dTDP-4-dehydrorhamnose 3,5-epimerase (EC 5.1.3.13). Genes: B0187_03315 (A0A1T0AUI9)
  dTDP-4-dehydro-6-deoxy-alpha-D-glucose = dTDP-4-dehydro-beta-L-rhamnose [RHEA:16969]
Member: dTDP-4-dehydrorhamnose reductase (EC 1.1.1.133). Genes: B0187_03320 (A0A1T0ATQ4)
  dTDP-beta-L-rhamnose + NADP(+) = dTDP-4-dehydro-beta-L-rhamnose + NADPH + H(+) [RHEA:21796]

Pathway: dTDP-L-rhamnose biosynthesis (carbohydrate biosynthesis) in Targowskia paracuniculus.
